# MOSPD1
Organism: Homo sapiens
Evidence: text mining, prediction, high-throughput screens or automatic expansion of pathway diagrams; not curated as such by hand
Identifier: Q9UJG1
Protein name: Motile sperm domain-containing protein 1

Text-mined or predicted regulation:
1. Transcription factors without a cited paper, each regulates transcription of MOSPD1: CTCF, ETS1, STAT1 [PAZAR, DoRothEA confidence D]

Intercellular roles and location: intracellular, transmembrane